Lactobacillus parakefiri strain KR (Tjmoutinho/Lactobacillus): Histidine metabolism
Organism: Lentilactobacillus parakefiri
13 reactions and 13 genes.
The model file names no subsystems; reactions are grouped by the subsystem or pathway that their identifiers have in BiGG, VMH, KEGG or MetaCyc, so a group may be only a fragment of its pathway.

reaction | equation | compartment | EC | gene rule | PMID
rxn02320_c: 5-Amino-2-oxopentanoate:2-oxoglutarate aminotransferase | 2-Oxoglutarate + L-histidinol-phosphate <-> L-Glutamate + imidazole acetol-phosphate | cytosol | 2.6.1.9 | 152332_._5_._peg_._1095 or 152332_._5_._peg_._1173 | -
rxn01639_c: N-Formimino-L-glutamate formiminohydrolase | L-Glutamate + Formamide -> H2O + N-Formimino-L-glutamate | cytosol | 3.5.3.8 | 152332_._5_._peg_._1622 | -
rxn01641_c: 5-Formiminotetrahydrofolate:L-glutamate N-formiminotransferase | L-Glutamate + 5-Formiminotetrahydrofolate <-> Tetrahydrofolate + N-Formimino-L-glutamate | cytosol | 2.1.2.5 | 152332_._5_._peg_._1699 | -
rxn02160_c: L-Histidinol-phosphate phosphohydrolase | H2O + L-histidinol-phosphate -> Phosphate + L-Histidinol | cytosol | 3.1.3.15 | 152332_._5_._peg_._1163 | -
rxn02159_c: L-Histidinol:NAD+ oxidoreductase | NAD + L-Histidinol <-> NADH + H+ + L-Histidinal | cytosol | 1.1.1.23 | 152332_._5_._peg_._2502 or 152332_._5_._peg_._2502 | -
rxn00863_c: L-Histidinal:NAD+ oxidoreductase | H2O + NAD + L-Histidinal -> NADH + 2 H+ + L-Histidine | cytosol | 1.1.1.23 | 152332_._5_._peg_._2502 or 152332_._5_._peg_._2502 | -
rxn02353_c: beta-Alanyl-N(pai)-methyl-L-histidine hydrolase | H2O + Anserine <-> beta-Alanine + 1-Methylhistidine | cytosol | 3.4.13.20, 3.4.13.5 | 152332_._5_._peg_._743 | -
rxn00376_c: N-Formyl-L-aspartate amidohydrolase | H2O + N-Formyl-L-aspartate <-> L-Aspartate + Formate | cytosol | 3.5.1.15, 3.5.1.8 | 152332_._5_._peg_._1412 | -
rxn02834_c: Phosphoribosyl-ATP pyrophosphohydrolase | H2O + Phosphoribosyl-ATP -> PPi + 2 H+ + Phosphoribosyl-AMP | cytosol | 3.6.1.31 | 152332_._5_._peg_._1172 | -
rxn02835_c: 1-(5-phospho-D-ribosyl)-AMP 1,6-hydrolase | H2O + Phosphoribosyl-AMP <-> phosphoribosylformiminoaicar-phosphate | cytosol | 3.5.4.19 | 152332_._5_._peg_._1172 | -
rxn03175_c: N-(5'-Phospho-D-ribosylformimino)-5-amino-1- (5''-phospho-D-ribosyl)-4-imidazolecarboxamide ketol-isomerase | H+ + phosphoribosylformiminoaicar-phosphate <-> phosphoribulosylformimino-AICAR-phosphate | cytosol | 5.3.1.16 | 152332_._5_._peg_._1169 | -
rxn03135_c: Imidazole-glycerol-3-phosphate synthase | L-Glutamine + phosphoribulosylformimino-AICAR-phosphate -> L-Glutamate + 2 H+ + D-erythro-imidazol-glycerol-phosphate + AICAR | cytosol | 2.4.2.-, 4.1.3.-, 4.3.2.10 | 152332_._5_._peg_._1170 | -
rxn02473_c: D-erythro-1-(Imidazol-4-yl)glycerol 3-phosphate hydro-lyase | D-erythro-imidazol-glycerol-phosphate -> H2O + imidazole acetol-phosphate | cytosol | 4.2.1.19 | 152332_._5_._peg_._1166 or 152332_._5_._peg_._1167 | -